Organism: Crypturellus undulatus. Proteins placed by automatic annotation (unreviewed entries).

Sub-pathway: (S)-3-hydroxy-3-methylglutaryl-CoA from 3-isovaleryl-CoA
Step 1 of 3: isovaleryl-CoA dehydrogenase (EC 1.3.8.4); short-chain acyl-CoA dehydrogenase (EC 1.3.8.1). Genes: Ivd (CRYUND_R01567, A0A7K4LY77)
  3-methylbutanoyl-CoA + oxidized [electron-transfer flavoprotein] + H(+) = 3-methylbut-2-enoyl-CoA + reduced [electron-transfer flavoprotein] [RHEA:12276]
  butanoyl-CoA + oxidized [electron-transfer flavoprotein] + H(+) = (2E)-butenoyl-CoA + reduced [electron-transfer flavoprotein] [RHEA:24004]
  pentanoyl-CoA + oxidized [electron-transfer flavoprotein] + H(+) = (2E)-pentenoyl-CoA + reduced [electron-transfer flavoprotein] [RHEA:43456]
  hexanoyl-CoA + oxidized [electron-transfer flavoprotein] + H(+) = (2E)-hexenoyl-CoA + reduced [electron-transfer flavoprotein] [RHEA:43464]
Step 2 of 3: methylcrotonoyl-CoA carboxylase (EC 6.4.1.4). Genes: Mccc2 (CRYUND_R06283, A0A7K4LGI3), CRYUND_R04241 (A0A7K4M0X6)
  3-methylbut-2-enoyl-CoA + hydrogencarbonate + ATP = 3-methyl-(2E)-glutaconyl-CoA + ADP + phosphate + H(+) [RHEA:13589]

Pathway: L-leucine degradation (amino-acid degradation) in Crypturellus undulatus.
